# Photosynthesis > calvin cycle > ribulose-1,5-bisphosphat carboxylase/oxygenase (RuBisCo) activity > RuBisCo regulation > lysine N-methyltransferase (RbcMT)

Organism: Brachypodium distachyon
Source: MapMan bin assignment (PLAZA 5.0)

Genes assigned to this bin (1):
- LOC100823096 (fructose-bisphosphate aldolase-lysine N-methyltransferase, chloroplastic)

Identifier: 1.2.1.3.1
Parent bin: Photosynthesis > calvin cycle > ribulose-1,5-bisphosphat carboxylase/oxygenase (RuBisCo) activity > RuBisCo regulation
